Organism: Petrimonas mucosa ING2-E5A, genome GCF_900095795.1 (Bacteroidota); 14 of 20 orthologous groups of one pathway present.

- PurF, Glutamine phosphoribosylpyrophosphate amidotransferase (COG0034; EC 2.4.2.14): ING2E5A_RS02860 (WP_071136105.1, 642 aa)
  5-phospho-beta-D-ribosylamine + L-glutamate + diphosphate = 5-phospho-alpha-D-ribose 1-diphosphate + L-glutamine + H2O
- PurD, Phosphoribosylamine-glycine ligase (COG0151; EC 6.3.4.13): ING2E5A_RS03340 (WP_071136184.1, 422 aa)
  5-phospho-beta-D-ribosylamine + glycine + ATP = N(1)-(5-phospho-beta-D-ribosyl)glycinamide + ADP + phosphate + H(+)
- PurN, Folate-dependent phosphoribosylglycinamide formyltransferase (COG0299; EC 2.1.2.2): ING2E5A_RS03290 (WP_071136177.1, 189 aa)
  N(1)-(5-phospho-beta-D-ribosyl)glycinamide + (6R)-10-formyltetrahydrofolate = N(2)-formyl-N(1)-(5-phospho-beta-D-ribosyl)glycinamide + (6S)-5,6,7,8-tetrahydrofolate + H(+)
- PurL1, Phosphoribosylformylglycinamidine (FGAM) synthase, synthetase domain (COG0046; EC 6.3.5.3): ING2E5A_RS11930 (WP_071137590.1, 1229 aa)
  N(2)-formyl-N(1)-(5-phospho-beta-D-ribosyl)glycinamide + L-glutamine + ATP + H2O = 2-formamido-N(1)-(5-O-phospho-beta-D-ribosyl)acetamidine + L-glutamate + ADP + phosphate + H(+)
- PurL2, Phosphoribosylformylglycinamidine (FGAM) synthase, glutamine amidotransferase domain (COG0047; EC 6.3.5.3): ING2E5A_RS11930 (WP_071137590.1, 1229 aa)
  N(2)-formyl-N(1)-(5-phospho-beta-D-ribosyl)glycinamide + L-glutamine + ATP + H2O = 2-formamido-N(1)-(5-O-phospho-beta-D-ribosyl)acetamidine + L-glutamate + ADP + phosphate + H(+)
- PurM, Phosphoribosylaminoimidazole (AIR) synthetase (COG0150; EC 6.3.3.1): ING2E5A_RS08095 (WP_071136964.1, 392 aa)
  2-formamido-N(1)-(5-O-phospho-beta-D-ribosyl)acetamidine + ATP = 5-amino-1-(5-phospho-beta-D-ribosyl)imidazole + ADP + phosphate + H(+)
- PurE, Phosphoribosylcarboxyaminoimidazole (NCAIR) mutase (COG0041; EC 5.4.99.18): ING2E5A_RS05690 (WP_071136579.1, 168 aa)
  5-carboxyamino-1-(5-phospho-D-ribosyl)imidazole + H(+) = 5-amino-1-(5-phospho-D-ribosyl)imidazole-4-carboxylate
- PurC, Phosphoribosylaminoimidazole-succinocarboxamide (SAICAR) synthase (COG0152; EC 6.3.2.6): ING2E5A_RS02850 (WP_071136103.1, 314 aa)
  5-amino-1-(5-phospho-D-ribosyl)imidazole-4-carboxylate + L-aspartate + ATP = (2S)-2-[5-amino-1-(5-phospho-beta-D-ribosyl)imidazole-4-carboxamido]succinate + ADP + phosphate + 2 H(+)
- PurB, Adenylosuccinate lyase (COG0015; EC 4.3.2.2): ING2E5A_RS09135 (WP_071137149.1, 447 aa)
  (1) N(6)-(1,2-dicarboxyethyl)-AMP = fumarate + AMP. (2) (2S)-2-[5-amino-1-(5-phospho-beta-D-ribosyl)imidazole-4-carboxamido]succinate = 5-amino-1-(5-phospho-beta-D-ribosyl)imidazole-4-carboxamide + fumarate
- PurH, Phosphoribosylaminoimidazolecarboxamide formyltransferase (AICAR transformylase) (COG0138; EC 2.1.2.3): ING2E5A_RS07185 (WP_071136830.1, 507 aa)
  (6R)-10-formyltetrahydrofolate + 5-amino-1-(5-phospho-beta-D-ribosyl)imidazole-4-carboxamide = 5-formamido-1-(5-phospho-D-ribosyl)imidazole-4-carboxamide + (6S)-5,6,7,8-tetrahydrofolate
- PurA, Adenylosuccinate synthase (COG0104; EC 6.3.4.4): ING2E5A_RS11590 (WP_071137532.1, 419 aa)
  IMP + L-aspartate + GTP = N(6)-(1,2-dicarboxyethyl)-AMP + GDP + phosphate + 2 H(+)
- GuaB, IMP dehydrogenase/GMP reductase (COG0516; EC 1.1.1.205): ING2E5A_RS14615 (WP_071138039.1, 492 aa)
  IMP + NAD(+) + H2O = XMP + NADH + H(+)
- GuaA1, GMP synthase, glutamine amidotransferase domain (COG0518; EC 6.3.5.2): ING2E5A_RS03040 (WP_071136136.1, 506 aa)
  XMP + L-glutamine + ATP + H2O = GMP + L-glutamate + AMP + diphosphate + 2 H(+)
- GuaA2, GMP synthase, PP-ATPase domain/subunit (COG0519; EC 6.3.5.2): ING2E5A_RS03040 (WP_071136136.1, 506 aa)
  XMP + L-glutamine + ATP + H2O = GMP + L-glutamate + AMP + diphosphate + 2 H(+)
Not found in this genome: PurT (COG0027), PurU (COG0788), PurS (COG1828), PurK (COG0026), PurP (COG1759), PurO (COG3363)

Pathway or system: Purine biosynthesis.
